# Folate transport and metabolism - Duganella dendranthematis
KEGG pathway dug04981
Organism: Duganella dendranthematis (Prokaryotes > Bacteria > Betaproteobacteria > Duganella)
The steps and any description are KEGG's general ones. This genome's genes are matched to them by orthology.
Class: Organismal Systems > Digestive system

## Genes
- HH213_12585: 5-formyltetrahydrofolate cyclo-ligase [K01934; EC 6.3.3.2]
- HH213_24570: dihydrofolate reductase [K00287; EC 1.5.1.3]
- HH213_20325: serine hydroxymethyltransferase [K00600; EC 2.1.2.1]
- HH213_24585: thymidylate synthase [K00560; EC 2.1.1.45]
- metH (HH213_15345): methionine synthase [K00548; EC 2.1.1.13]
